L-histidine biosynthesis in Pelagerythrobacter marensis

Class: Amino-acid biosynthesis. Proteins placed by automatic annotation (unreviewed entries).

Sub-pathway: L-histidine from 5-phospho-alpha-D-ribose 1-diphosphate
Step 1 of 9: ATP phosphoribosyltransferase (EC 2.4.2.17). Genes: hisG (AM2010_1111, A0A0G3X989)
  1-(5-phospho-beta-D-ribosyl)-ATP + diphosphate = 5-phospho-alpha-D-ribose 1-diphosphate + ATP [RHEA:18473]
Step 2 of 9: phosphoribosyl-ATP diphosphatase (EC 3.6.1.31). Genes: hisE (AM2010_1730, A0A0G3XAY5)
  1-(5-phospho-beta-D-ribosyl)-ATP + H2O = 1-(5-phospho-beta-D-ribosyl)-5'-AMP + diphosphate + H(+) [RHEA:22828]
Step 3 of 9: phosphoribosyl-AMP cyclohydrolase (EC 3.5.4.19); phosphoribosyl-ATP diphosphatase (EC 3.6.1.31). Genes: AM2010_868 (A0A0G3X8J1)
  1-(5-phospho-beta-D-ribosyl)-5'-AMP + H2O = 1-(5-phospho-beta-D-ribosyl)-5-[(5-phospho-beta-D-ribosylamino)methylideneamino]imidazole-4-carboxamide [RHEA:20049]
  1-(5-phospho-beta-D-ribosyl)-ATP + H2O = 1-(5-phospho-beta-D-ribosyl)-5'-AMP + diphosphate + H(+) [RHEA:22828]
Step 4 of 9: 1-(5-phosphoribosyl)-5-[(5-phosphoribosylamino)methylideneamino]imidazole-4-carboxamide isomerase (EC 5.3.1.16). Genes: hisA (AM2010_203, A0A0G3X534)
  1-(5-phospho-beta-D-ribosyl)-5-[(5-phospho-beta-D-ribosylamino)methylideneamino]imidazole-4-carboxamide = 5-[(5-phospho-1-deoxy-D-ribulos-1-ylimino)methylamino]-1-(5-phospho-beta-D-ribosyl)imidazole-4-carboxamide [RHEA:15469]
Step 5 of 9: imidazole glycerol-phosphate synthase (EC 4.3.2.10). Genes: hisF (AM2010_204, A0A0G3X7D0)
  5-[(5-phospho-1-deoxy-D-ribulos-1-ylimino)methylamino]-1-(5-phospho-beta-D-ribosyl)imidazole-4-carboxamide + L-glutamine = D-erythro-1-(imidazol-4-yl)glycerol 3-phosphate + 5-amino-1-(5-phospho-beta-D-ribosyl)imidazole-4-carboxamide + L-glutamate + H(+) [RHEA:24793]
Step 5 of 9: imidazole glycerol-phosphate synthase (EC 4.3.2.10); glutaminase (EC 3.5.1.2). Genes: hisH (AM2010_202, A0A0G3X6N2)
  5-[(5-phospho-1-deoxy-D-ribulos-1-ylimino)methylamino]-1-(5-phospho-beta-D-ribosyl)imidazole-4-carboxamide + L-glutamine = D-erythro-1-(imidazol-4-yl)glycerol 3-phosphate + 5-amino-1-(5-phospho-beta-D-ribosyl)imidazole-4-carboxamide + L-glutamate + H(+) [RHEA:24793]
  L-glutamine + H2O = L-glutamate + NH4(+) [RHEA:15889]
Step 6 of 9: imidazoleglycerol-phosphate dehydratase (EC 4.2.1.19). Genes: hisB (AM2010_201, A0A0G3X425)
  D-erythro-1-(imidazol-4-yl)glycerol 3-phosphate = 3-(imidazol-4-yl)-2-oxopropyl phosphate + H2O [RHEA:11040]
Step 7 of 9: histidinol-phosphate transaminase (EC 2.6.1.9). Genes: hisC (AM2010_2592, A0A0G3XBU0)
  L-histidinol phosphate + 2-oxoglutarate = 3-(imidazol-4-yl)-2-oxopropyl phosphate + L-glutamate [RHEA:23744]
Step 9 of 9: histidinol dehydrogenase (EC 1.1.1.23). Genes: hisD (AM2010_1112, A0A0G3X7L6)
  L-histidinol + 2 NAD(+) + H2O = L-histidine + 2 NADH + 3 H(+) [RHEA:20641]
